One subsystem of SRR22360817_bin.1 (ParkinsonLab/Chicken_microbiome), a genome-scale metabolic model of Candidatus Caccopulliclostridium gallistercoris: 3 reactions and 2 genes.
The model file names no subsystems; reactions are grouped by the subsystem or pathway that their identifiers have in BiGG, VMH, KEGG or MetaCyc, so a group may be only a fragment of its pathway.

1. Phosphoenolpyruvate:UDP-N-acetyl-D-glucosamine 1-carboxyvinyl-transferase, EC 2.5.1.7
   Phosphoenolpyruvate + UDP-N-acetylglucosamine => Phosphate + UDP-N-acetylglucosamine enolpyruvate  (cytosol)
   Genes: k141_42283_6064_4817
   KEGG R00660; MetaNetX MNXR105032

2. UDP-N-acetylmuramate:NADP+ oxidoreductase, EC 1.3.1.98, 1.1.1.158
   H+ + NADH + UDP-N-acetylglucosamine enolpyruvate => NAD + UDP-MurNAc  (cytosol)
   Genes: k141_164970_896_1723
   MetaNetX MNXR108012

3. UDP-N-acetylmuramate:NADP+ oxidoreductase, EC 1.3.1.98, 1.1.1.158
   H+ + NADPH + UDP-N-acetylglucosamine enolpyruvate => NADP + UDP-MurNAc  (cytosol)
   Genes: k141_164970_896_1723
   MetaNetX MNXR105041

Subsystem: peptidoglycan recycling I